Betaine biosynthesis via choline pathway in Nyctibius bracteatus

Class: Amine and polyamine biosynthesis. Proteins placed by automatic annotation (unreviewed entries).

Sub-pathway: betaine aldehyde from choline (cytochrome c reductase route)
Step 1 of 1: choline dehydrogenase (EC 1.1.99.1). Genes: Chdh (NYCBRA_R03306, A0A7K8SM21)
  choline + A = betaine aldehyde + AH2 [RHEA:17433]
